A KEGG organism pathway
Organism: Magnetovirga frankeli (Prokaryotes > Bacteria > other Gammaproteobacteria > Magnetovirga)
Projected from a reference pathway through KEGG orthologs, so not all of it need apply to this organism.
Only part of this genome's gene assignments is listed here.

Reactions
gamma-L-Glutamyl-L-cysteine => Glutathione. ATP + gamma-L-Glutamyl-L-cysteine + Glycine <=> ADP + Orthophosphate + Glutathione (R00497, EC 6.3.2.3). Catalysed by glutathione synthase: gshB (D5125_03525).
Glutathione => Cys-Gly + L-Glutamate. Glutathione + H2O <=> Cys-Gly + L-Glutamate (R00494, EC 3.4.19.13). Catalysed by gamma-glutamyltranspeptidase / glutathione hydrolase: ggt (D5125_10655).
Cys-Gly => Glycine + L-Cysteine. Cys-Gly + H2O <=> L-Cysteine + Glycine (R00899, EC 3.4.11.2). Catalysed by aminopeptidase N: pepN (D5125_15995).
Glutathione + L-Amino acid => (5-L-Glutamyl)-L-amino acid + Cys-Gly. Glutathione + L-Amino acid <=> Cys-Gly + (5-L-Glutamyl)-L-amino acid (R01262, EC 2.3.2.2). Catalysed by gamma-glutamyltranspeptidase / glutathione hydrolase: ggt.
R-S-Glutathione => R-S-Cysteinylglycine + L-Glutamate. R-S-Glutathione + H2O <=> R-S-Cysteinylglycine + L-Glutamate (R03916, EC 2.3.2.2). Catalysed by gamma-glutamyltranspeptidase / glutathione hydrolase: ggt.
R-S-Cysteinylglycine => S-Substituted L-cysteine + Glycine. R-S-Cysteinylglycine + H2O <=> S-Substituted L-cysteine + Glycine (R04951, EC 3.4.11.2). Catalysed by aminopeptidase N: pepN.
NADP+ => NADPH. Isocitrate + NADP+ <=> 2-Oxoglutarate + CO2 + NADPH + H+ (R00267, EC 1.1.1.42). Catalysed by isocitrate dehydrogenase: icd (D5125_10250).
NADP+ => NADPH. 6-Phospho-D-gluconate + NADP+ <=> D-Ribulose 5-phosphate + CO2 + NADPH + H+ (R01528, EC 1.1.1.44). Catalysed by 6-phosphogluconate dehydrogenase: gnd (D5125_02310).
NADP+ => NADPH. beta-D-Glucose 6-phosphate + NADP+ <=> D-Glucono-1,5-lactone 6-phosphate + NADPH + H+ (R02736, EC 1.1.1.363, 1.1.1.49). Catalysed by glucose-6-phosphate 1-dehydrogenase: zwf (D5125_02305).

The pathway described above: Glutathione metabolism - Magnetovirga frankeli
KEGG pathway mfra00480
Class: Metabolism > Metabolism of other amino acids
